Organism: Marinobacter oulmenensis. Proteins placed by automatic annotation (unreviewed entries).

Sub-pathway: D-glyceraldehyde 3-phosphate and glycerone phosphate from D-glucose
Step 2 of 4: glucose-6-phosphate isomerase (EC 5.3.1.9). Genes: pgi (HNR38_001285, A0A840U6Q0)
  alpha-D-glucose 6-phosphate = beta-D-fructose 6-phosphate [RHEA:11816]
Step 3 of 4: diphosphate--fructose-6-phosphate 1-phosphotransferase (EC 2.7.1.90). Genes: pfp (HNR38_003213, A0A840UK98)
  beta-D-fructose 6-phosphate + diphosphate = beta-D-fructose 1,6-bisphosphate + phosphate + H(+) [RHEA:13613]
Step 4 of 4: fructose-bisphosphate aldolase (EC 4.1.2.13). Genes: HNR38_000594 (A0A840UG38)
  beta-D-fructose 1,6-bisphosphate = D-glyceraldehyde 3-phosphate + dihydroxyacetone phosphate [RHEA:14729]

Sub-pathway: D-glyceraldehyde 3-phosphate from glycerone phosphate
Step 1 of 1: triose-phosphate isomerase (EC 5.3.1.1). Genes: tpiA (HNR38_000377, A0A840U464)
  D-glyceraldehyde 3-phosphate = dihydroxyacetone phosphate [RHEA:18585]

Sub-pathway: pyruvate from D-glyceraldehyde 3-phosphate
Step 2 of 5: phosphoglycerate kinase (EC 2.7.2.3). Genes: pgk (HNR38_000593, A0A840UCB8)
  (2R)-3-phosphoglycerate + ATP = (2R)-3-phospho-glyceroyl phosphate + ADP [RHEA:14801]
Step 3 of 5: phosphoglycerate mutase (2,3-diphosphoglycerate-dependent) (EC 5.4.2.11); phosphoglycerate mutase (2,3-diphosphoglycerate-independent) (EC 5.4.2.12). Genes: gpmI (HNR38_000454, A0A840UFP9)
  (2R)-2-phosphoglycerate = (2R)-3-phosphoglycerate [RHEA:15901]
Step 4 of 5: phosphopyruvate hydratase (EC 4.2.1.11). Genes: eno (HNR38_003323, A0A840UH09)
  (2R)-2-phosphoglycerate = phosphoenolpyruvate + H2O [RHEA:10164]
Step 5 of 5: pyruvate kinase (EC 2.7.1.40). Genes: HNR38_002907 (A0A840UMU5)
  pyruvate + ATP = phosphoenolpyruvate + ADP + H(+) [RHEA:18157]

Pathway: glycolysis (carbohydrate degradation) in Marinobacter oulmenensis.
